Organism: Avicennia marina
Source: MapMan bin assignment (PLAZA 5.0)

Genes assigned to this bin (3):
- MSTRG.26527
- MSTRG.26529
- MSTRG.26526

MapMan bin: Solute transport > carrier-mediated transport > potassium/sodium cation transporter (HKT)
Identifier: 24.2.19
Parent bin: Solute transport > carrier-mediated transport
